A KEGG organism pathway
Organism: Candidatus Izimoplasma sp. HR1 (Prokaryotes > Bacteria > Mycoplasmatota > Izemoplasma)
The steps and any description are KEGG's general ones. This genome's genes are matched to them by orthology.

[Reactions]
Chloroacetaldehyde => Chloroacetic acid. Chloroacetaldehyde + NAD+ + H2O <=> Chloroacetic acid + NADH + H+ (R05286, EC 1.2.1.3). Catalysed by aldehyde dehydrogenase (NAD+): alkH (KQ51_01559).
trans-3-Chloro-2-propene-1-ol => trans-3-Chloroallyl aldehyde. trans-3-Chloro-2-propene-1-ol + NAD+ <=> trans-3-Chloroallyl aldehyde + NADH + H+ (R05233, EC 1.1.1.1). Catalysed by acetaldehyde dehydrogenase / alcohol dehydrogenase: adhE (KQ51_00599).
trans-3-Chloroallyl aldehyde => trans-3-Chloroacrylic acid. trans-3-Chloroallyl aldehyde + H2O <=> trans-3-Chloroacrylic acid + 2 H+ (R05237, EC 1.2.1.3). Catalysed by aldehyde dehydrogenase (NAD+): alkH.
cis-3-Chloro-2-propene-1-ol => cis-3-Chloroallyl aldehyde. cis-3-Chloro-2-propene-1-ol + NAD+ <=> cis-3-Chloroallyl aldehyde + NADH + H+ (R05234, EC 1.1.1.1). Catalysed by acetaldehyde dehydrogenase / alcohol dehydrogenase: adhE.
cis-3-Chloroallyl aldehyde => cis-3-Chloroacrylic acid. cis-3-Chloroallyl aldehyde + H2O <=> cis-3-Chloroacrylic acid + 2 H+ (R05238, EC 1.2.1.3). Catalysed by aldehyde dehydrogenase (NAD+): alkH.

The pathway described above: Chloroalkane and chloroalkene degradation - Candidatus Izimoplasma sp. HR1
KEGG pathway mbj00625
Class: Metabolism > Xenobiotics biodegradation and metabolism
